MapMan bin: Polyamine metabolism > spermidine biosynthesis > spermine synthase
Species: Cucumis sativus
Database: MapMan bin assignment (MapMan store resource 536)
Identifier: 8.2.3
Parent bin: Polyamine metabolism > spermidine biosynthesis

Genes assigned to this bin (2):
- csav3_5g000580
- csav3_3g028000
